1,6-anhydro-N-acetylmuramate degradation in Sulfuriferula nivalis

Class: Amino-sugar metabolism. Proteins placed by automatic annotation (unreviewed entries).

Member: anhydro-N-acetylmuramic acid kinase (EC 2.7.1.170). Genes: anmK (SFSGTM_29030, A0A809RL83)
  1,6-anhydro-N-acetyl-beta-muramate + ATP + H2O = N-acetyl-D-muramate 6-phosphate + ADP + H(+) [RHEA:24952]
